Pathway: Arginine and proline metabolism - Sinomicrobium kalidii
KEGG pathway sinh00330
Organism: Sinomicrobium kalidii (Prokaryotes > Bacteria > Bacteroidota > Sinomicrobium)
The steps and any description are KEGG's general ones. This genome's genes are matched to them by orthology.
Only part of this genome's gene assignments is listed here.
Class: Metabolism > Amino acid metabolism

[Reactions]
  L-Glutamate => L-Glutamyl 5-phosphate. ATP + L-Glutamate <=> ADP + L-Glutamyl 5-phosphate (R00239, EC 2.7.2.11). Catalysed by glutamate 5-kinase: proB (LS482_03865).
  L-Ornithine <=> L-Glutamate 5-semialdehyde. L-Ornithine + 2-Oxoglutarate <=> L-Glutamate 5-semialdehyde + L-Glutamate (R00667, EC 2.6.1.13). Catalysed by ornithine--oxo-acid transaminase: rocD (LS482_12420).
  L-Glutamate 5-semialdehyde => L-Glutamate. L-Glutamate 5-semialdehyde + NADP+ + H2O <=> L-Glutamate + NADPH + H+ (R13148, EC 1.2.1.88). Catalysed by 1-pyrroline-5-carboxylate dehydrogenase: pruA (LS482_01930).
  Putrescine => N-Acetylputrescine. Acetyl-CoA + Putrescine <=> CoA + N-Acetylputrescine (R01154, EC 2.3.1.57). Catalysed by diamine N-acetyltransferase: LS482_00030.
  N1-(3-Aminopropyl)agmatine => Urea + Spermidine. N1-(3-Aminopropyl)agmatine + H2O <=> Spermidine + Urea (R10347, EC 3.5.3.24). Catalysed by N1-aminopropylagmatine ureohydrolase: speB (LS482_20410).
  L-Glutamate 5-semialdehyde => L-Glutamate. L-Glutamate 5-semialdehyde + NAD+ + H2O <=> L-Glutamate + NADH + H+ (R00245, EC 1.2.1.88). Catalysed by 1-pyrroline-5-carboxylate dehydrogenase: pruA.
  (S)-1-Pyrroline-5-carboxylate => L-Glutamate. (S)-1-Pyrroline-5-carboxylate + NAD+ + 2 H2O <=> L-Glutamate + NADH + H+ (R00707, EC 1.2.1.88). Catalysed by 1-pyrroline-5-carboxylate dehydrogenase: pruA.
  L-4-Hydroxyglutamate semialdehyde => L-erythro-4-Hydroxyglutamate. L-erythro-4-Hydroxyglutamate + NADH + H+ <=> L-4-Hydroxyglutamate semialdehyde + NAD+ + H2O (R05051, EC 1.2.1.88). Catalysed by 1-pyrroline-5-carboxylate dehydrogenase: pruA.
  L-erythro-4-Hydroxyglutamate => (4R)-4-Hydroxy-2-oxoglutarate. L-erythro-4-Hydroxyglutamate + 2-Oxoglutarate <=> (4R)-4-Hydroxy-2-oxoglutarate + L-Glutamate (R05052, EC 2.6.1.1). Catalysed by aspartate aminotransferase: LS482_12600, LS482_14815.
  L-1-Pyrroline-3-hydroxy-5-carboxylate => L-erythro-4-Hydroxyglutamate. L-1-Pyrroline-3-hydroxy-5-carboxylate + NAD+ + 2 H2O <=> L-erythro-4-Hydroxyglutamate + NADH + H+ (R04444, EC 1.2.1.88). Catalysed by 1-pyrroline-5-carboxylate dehydrogenase: pruA.
  L-1-Pyrroline-3-hydroxy-5-carboxylate => L-erythro-4-Hydroxyglutamate. L-1-Pyrroline-3-hydroxy-5-carboxylate + NADP+ + 2 H2O <=> L-erythro-4-Hydroxyglutamate + NADPH + H+ (R04445, EC 1.2.1.88). Catalysed by 1-pyrroline-5-carboxylate dehydrogenase: pruA.

[Modules complete in this genome]
  Proline biosynthesis, glutamate => proline (M00015)
  Proline metabolism (M00972)
